A KEGG organism pathway
Organism: Microbacterium resistens (Prokaryotes > Bacteria > Actinomycetota > Microbacterium)
Genes are placed on KEGG's reference pathway by orthology. The organism may not use every step.

[Reactions]
(6Z,9Z,12Z,15Z,18Z,21Z)-Tetracosahexaenoyl-CoA => (2E,6Z,9Z,12Z,15Z,18Z,21Z)-Tetracosaheptaenoyl-CoA. (6Z,9Z,12Z,15Z,18Z,21Z)-Tetracosahexaenoyl-CoA + Oxygen <=> (2E,6Z,9Z,12Z,15Z,18Z,21Z)-Tetracosaheptaenoyl-CoA + Hydrogen peroxide (R07934, EC 1.3.3.6). Catalysed by acyl-CoA oxidase: K8F61_11500.
(6Z,9Z,12Z,15Z,18Z)-Tetracosapentaenoyl-CoA => (2E,6Z,9Z,12Z,15Z,18Z)-Tetracosahexaenoyl-CoA. (6Z,9Z,12Z,15Z,18Z)-Tetracosapentaenoyl-CoA + Oxygen <=> (2E,6Z,9Z,12Z,15Z,18Z)-Tetracosahexaenoyl-CoA + Hydrogen peroxide (R07950, EC 1.3.3.6). Catalysed by acyl-CoA oxidase: K8F61_11500.
Palmitoyl-CoA => Hexadecanoic acid. Palmitoyl-CoA + H2O <=> CoA + Hexadecanoic acid (R01274, EC 3.1.2.20). Catalysed by acyl-CoA thioesterase II: K8F61_05615.

This pathway is Biosynthesis of unsaturated fatty acids - Microbacterium resistens.
KEGG pathway mrn01040
Class: Metabolism > Lipid metabolism
